MapMan bin: Protein homeostasis > proteolysis > metallopeptidase activities > FtsH endopeptidase activities > FtsH mitochondrial protease complexes
Species: Populus trichocarpa
Database: MapMan bin assignment (PLAZA 5.0)
Identifier: 19.4.5.8.1
Parent bin: Protein homeostasis > proteolysis > metallopeptidase activities > FtsH endopeptidase activities
Child terms with annotated genes: Protein homeostasis > proteolysis > metallopeptidase activities > FtsH endopeptidase activities > FtsH mitochondrial protease complexes > component FtsH4/11 (3); Protein homeostasis > proteolysis > metallopeptidase activities > FtsH endopeptidase activities > FtsH mitochondrial protease complexes > FtsH3/10 matrix-AAA protease heterodimers (4)

Protein homeostasis > proteolysis > metallopeptidase activities > FtsH endopeptidase activities > FtsH mitochondrial protease complexes > component FtsH4/11 (3):
- LOC7470693 (ATP-dependent zinc metalloprotease FTSH 4, mitochondrial)
- LOC7485221 (ATP-dependent zinc metalloprotease FTSH 11, chloroplastic/mitochondrial)
- LOC7475612 (ATP-dependent zinc metalloprotease FTSH 11, chloroplastic/mitochondrial)

Protein homeostasis > proteolysis > metallopeptidase activities > FtsH endopeptidase activities > FtsH mitochondrial protease complexes > FtsH3/10 matrix-AAA protease heterodimers (4):
LOC7486518, LOC7468630, LOC7461307, LOC7467692
